Glycerophospholipid metabolism in Yoonia sediminilitoris

Class: Membrane lipid metabolism. Proteins placed by automatic annotation (unreviewed entries).

Member: glycerol-3-phosphate dehydrogenase [NAD(P)(+)] (EC 1.1.1.94); glycerol-3-phosphate dehydrogenase (NAD(+)) (EC 1.1.1.8). Genes: gpsA (C8N45_1125, A0A2T6KAG0), gpsA (C8N45_102537, A0A2T6KMS9)
  sn-glycerol 3-phosphate + NAD(+) = dihydroxyacetone phosphate + NADH + H(+) [RHEA:11092]
  sn-glycerol 3-phosphate + NADP(+) = dihydroxyacetone phosphate + NADPH + H(+) [RHEA:11096]
